A KEGG organism pathway
Organism: Granulibacter bethesdensis NIH3.1 (Prokaryotes > Bacteria > Alphaproteobacteria > Granulibacter)
Derived from the reference map by orthology, which does not show that the pathway is active here.

## Genes
GbCGDNIH3_0426: D-alanine--D-alanine ligase [K01921; EC 6.3.2.4]
GbCGDNIH3_2218: Alanine racemase [K01775; EC 5.1.1.1]
GbCGDNIH3_0433: UDP-N-acetylmuramoyl-tripeptide--D-alanyl-D-alanine ligase [K01929; EC 6.3.2.10]
GbCGDNIH3_0432: Phospho-N-acetylmuramoyl-pentapeptide-transferase [K01000; EC 2.7.8.13]
GbCGDNIH3_0429: UDP-N-acetylglucosamine--N-acetylmuramyl-(pentapeptide) pyrophosphoryl-undecaprenol N-acetylglucosamine transferase [K02563; EC 2.4.1.227]

The pathway described above: Vancomycin resistance - Granulibacter bethesdensis NIH3.1
KEGG pathway gbc01502
Class: Human Diseases > Drug resistance: antimicrobial
